Organism: Roseovarius gaetbuli. Proteins placed by automatic annotation (unreviewed entries).

Sub-pathway: AMP from ADP
Step 1 of 1: adenylate kinase (EC 2.7.4.3). Genes: adk_1 (ROG8370_01150, A0A1X6YS32), adk_2 (ROG8370_02546, A0A1X6ZMT5)
  AMP + ATP = 2 ADP [RHEA:12973]

Sub-pathway: AMP from adenine
Step 1 of 1: adenine phosphoribosyltransferase (EC 2.4.2.7). Genes: apt (ROG8370_02642, A0A1X6ZPL0)
  AMP + diphosphate = 5-phospho-alpha-D-ribose 1-diphosphate + adenine [RHEA:16609]

Pathway: AMP biosynthesis via salvage pathway (purine metabolism) in Roseovarius gaetbuli.
